Organism: Bacteroides stercoris. Proteins placed by automatic annotation (unreviewed entries).

Member: 3-deoxy-8-phosphooctulonate synthase (EC 2.5.1.55). Genes: kdsA (AA415_02585, A0A120A159)
  D-arabinose 5-phosphate + phosphoenolpyruvate + H2O = 3-deoxy-alpha-D-manno-2-octulosonate-8-phosphate + phosphate [RHEA:14053]

Pathway: lipopolysaccharide biosynthesis (bacterial outer membrane biogenesis) in Bacteroides stercoris.
